CTP biosynthesis via de novo pathway in Galemys pyrenaicus

Class: Pyrimidine metabolism. Proteins placed by automatic annotation (unreviewed entries).

Sub-pathway: CTP from UDP
Step 2 of 2: CTP synthase (glutamine hydrolyzing) (EC 6.3.4.2). Genes: J0S82_019734 (A0A8J5ZVH7), J0S82_014466 (A0A8J5ZW02), J0S82_014462 (A0A8J6DHQ9), J0S82_014459 (A0A8J6DHY8), J0S82_019740 (A0A8J6DIV2)
  UTP + L-glutamine + ATP + H2O = CTP + L-glutamate + ADP + phosphate + 2 H(+) [RHEA:26426]
